Organism: Rattus norvegicus (translated from human by orthology)
Evidence: text mining, prediction, high-throughput screens or automatic expansion of pathway diagrams; not curated as such by hand

Text-mined or predicted regulation:
Transcription factors without a cited paper, each regulates transcription of [this gene product]: A0A8I5ZMQ8, E2f4, Egr1, Esr1, Ets1, Foxa1, Hnf4a, Tfap2c, Zfp263 [PAZAR, DoRothEA confidence D]; A6HRJ3, Bhlhe40, Kdm5b, Maf, Maz, Mbd1, Mbd3, Mnt, Nfya, Srebf2, Zbtb7a [ReMap, DoRothEA confidence D]; Fos [ENCODE-proximal]; Irf3 [ARACNe-GTEx, ReMap, DoRothEA confidence C]

Target: Rhpn1
Identifier: A0A096MIZ0